Organism: Haloterrigena turkmenica DSM 5511, genome GCF_000025325.1 (Euryarchaeota); 20 of 24 orthologous groups of one pathway present.

- CysG, Uroporphyrinogen-III C-methyltransferase (COG0007; EC 2.1.1.107): HTUR_RS18115 (WP_012944785.1, 272 aa)
- CobF, Precorrin-2 methylase (COG2243; EC 2.1.1.130): HTUR_RS04925 (WP_012942200.1, 276 aa)
- CobJ, Precorrin-3B methylase (COG1010; EC 2.1.1.131): HTUR_RS04905 (WP_012942196.1, 345 aa), HTUR_RS04910 (WP_012942197.1, 290 aa)
- CobM, Precorrin-4 methylase (COG2875; EC 2.1.1.133;EC 2.1.1.271): HTUR_RS04920 (WP_012942199.1, 299 aa)
- CobL, Precorrin-6B methylase 1 (COG2241; EC 2.1.1.132): HTUR_RS04960 (WP_012942208.1, 269 aa)
- CobL, Precorrin-6B methylase 2 (COG2242; EC 2.1.1.132): HTUR_RS04930 (WP_012942201.1, 231 aa), HTUR_RS07160 (WP_012942650.1, 301 aa)
- CobH, Precorrin-8X methylmutase CbiC/CobH (COG2082; EC 5.4.99.61): HTUR_RS04965 (WP_012942209.1, 254 aa)
- CobB, Cobyrinic acid a,c-diamide synthase (COG1797; EC 6.3.5.9;EC6.3.5.11): HTUR_RS04945 (WP_049941833.1, 436 aa)
- CobN, Cobalamin biosynthesis protein CobN, Mg-chelatase (COG1429; EC 6.6.1.2): HTUR_RS04970 (WP_012942210.1, 1298 aa)
- CobT2, Cobalamin biosynthesis cobaltochelatase CobT subunit (COG4547; EC 6.6.1.2): HTUR_RS15700 (WP_012944311.1, 200 aa)
- BtuR, ATP:corrinoid adenosyltransferase (COG2109; EC 2.5.1.17): HTUR_RS24560 (WP_012946077.1, 228 aa)
- PduO, Cob(II)alamin adenosyltransferase (COG2096; EC 2.5.1.17): HTUR_RS11425 (WP_012943479.1, 177 aa)
- CobQ, Cobyric acid synthase (COG1492; EC 6.3.5.10): HTUR_RS24580 (WP_012946082.1, 538 aa)
- CbiB, Cobalamin biosynthesis protein CobD/CbiB (COG1270; EC 6.3.1.10): HTUR_RS13995 (WP_012943972.1, 378 aa)
- CobY, GTP:adenosylcobinamide-phosphate guanylyltransferase (COG2266; EC 2.7.7.62): HTUR_RS14005 (WP_012943974.1, 202 aa)
- CobS, Cobalamin synthase CobS (adenosylcobinamide-GDP ribazoletransferase) (COG0368; EC 2.7.8.26): HTUR_RS14000 (WP_012943973.1, 253 aa)
- SirB, Sirohydrochlorin ferrochelatase (COG2138; EC 4.99.1.3): HTUR_RS04890 (WP_012942193.1, 410 aa), HTUR_RS05210 (WP_012942256.1, 299 aa)
- CbiG, Cobalt-precorrin 5A hydrolase (COG2073; EC 3.7.1.12): HTUR_RS04915 (WP_012942198.1, 331 aa)
- CobT, NaMN:DMB phosphoribosyltransferase (COG2038; EC 2.4.2.21): HTUR_RS14010 (WP_012943975.1, 349 aa)
- CbiZ, Adenosylcobinamide hydrolase (COG1865; EC 3.5.1.90): HTUR_RS14020 (WP_012943977.1, 255 aa)
Not found in this genome: CobK (COG2099), CobU (COG2087), CbiK (COG4822), CbiD (COG1903)

Pathway or system: Cobalamine/B12 biosynthesis.
